AGORA2 Paeniclostridium sordellii JGS6961: Methionine and cysteine metabolism
Organism: Paeniclostridium sordellii JGS6961
12 reactions and 12 genes.
Reactions are grouped by the subsystem they have in other AGORA2 strains.

- S-Adenosyl-L-homocysteine + Water <-> Adenosine + L-homocysteine in the cytoplasm. Adenosylhomocysteinase (EC 3.3.1.1), encoded by Paeniclostridium_sordellii_JGS6961__.RAST.CDS.2184. MetaNetX MNXR578.
- 5-Methyltetrahydrofolate + L-homocysteine <-> proton + L-methionine + 5,6,7,8-Tetrahydrofolate in the cytoplasm. 5-MethyltetrahydrofolateL-homocysteine S-methyltransferase (EC 2.1.1.13), encoded by Paeniclostridium_sordellii_JGS6961__.RAST.CDS.1060. MetaNetX MNXR3495.
- ATP + Water + L-methionine -> S-Adenosyl-L-methionine + hydrogenphosphate + Diphosphate in the cytoplasm. Methionine Adenosyltransferase (EC 2.5.1.6), encoded by Paeniclostridium_sordellii_JGS6961__.RAST.CDS.154 or Paeniclostridium_sordellii_JGS6961__.RAST.CDS.3137. Rhea 21083; KEGG R00177; MetaNetX MNXR101407.
- Water + L-methionine -> 2-Oxobutanoate + Methanethiol + Ammonium in the cytoplasm. methionine g lyase (EC 4.4.1.11), no gene assigned. MetaNetX MNXR83302.
- L-Methionine Sulfoxide + Reduced thioredoxin <-> Water + L-methionine + Oxidized thioredoxin in the cytoplasm. L-methionine-S-oxide reductase, reversible (EC 1.8.4.13, 1.8.4.14), encoded by Paeniclostridium_sordellii_JGS6961__.RAST.CDS.3220. MetaNetX MNXR83306.
- O-Acetyl-L-serine + Reduced thioredoxin + thiosulfate(2-) <-> Acetate + L-cysteine + proton + Sulfite + Oxidized thioredoxin in the cytoplasm. cysteine synthase (Thiosulfate) (EC 2.5.1.47), encoded by Paeniclostridium_sordellii_JGS6961__.RAST.CDS.834. MetaNetX MNXR82091.
- L-cysteine + Water -> Hydrogen sulfide + Ammonium + Pyruvate in the cytoplasm. Cysteine Desulfhydrase (EC 4.4.1.1), encoded by Paeniclostridium_sordellii_JGS6961__.RAST.CDS.1423. MetaNetX MNXR82085.
- O-Acetyl-L-serine + Hydrogen sulfide -> Acetate + L-cysteine + proton in the cytoplasm. cysteine synthase (EC 2.5.1.47), encoded by Paeniclostridium_sordellii_JGS6961__.RAST.CDS.834. MetaNetX MNXR30965.
- S-Adenosyl-L-homocysteine + Water <-> Adenine + S-Ribosyl-L-homocysteine in the cytoplasm. S-adenosylhomocysteine nucleosidase reversible (EC 3.2.2.9), encoded by (Paeniclostridium_sordellii_JGS6961__.RAST.CDS.363 or Paeniclostridium_sordellii_JGS6961__.RAST.CDS.2570) and (Paeniclostridium_sordellii_JGS6961__.RAST.CDS.363 or Paeniclostridium_sordellii_JGS6961__.RAST.CDS.2570). MetaNetX MNXR579.
- L-cystathionine + Water -> L-homocysteine + Ammonium + Pyruvate in the cytoplasm. cystathionine b-lyase (EC 4.4.1.8), encoded by Paeniclostridium_sordellii_JGS6961__.RAST.CDS.1423. MetaNetX MNXR93712.
- Acetyl-CoA + L-serine -> O-Acetyl-L-serine + Coenzyme A in the cytoplasm. Serine acetyltransferase (EC 2.3.1.30), encoded by Paeniclostridium_sordellii_JGS6961__.RAST.CDS.835. MetaNetX MNXR4808.
- L-serine -> Ammonium + Pyruvate in the cytoplasm. L-Serine Ammonia-Lyase Ec:4.3.1.17, encoded by Paeniclostridium_sordellii_JGS6961__.RAST.CDS.2372 and Paeniclostridium_sordellii_JGS6961__.RAST.CDS.2373. MetaNetX MNXR84190.